beta-Alanine metabolism - Buteo buteo (common buzzard)
KEGG pathway bbut00410
Organism: Buteo buteo (common buzzard) (Eukaryotes > Animals > Birds > Accipitriformes)
Projected from a reference pathway through KEGG orthologs, so not all of it need apply to this organism.
Only part of this genome's gene assignments is listed here.
Class: Metabolism > Metabolism of other amino acids

[Malonate semialdehyde pathway, propanoyl-CoA => acetyl-CoA (module M00013, partly present)]
(1) Propanoyl-CoA <=> Propenoyl-CoA. Electron-transferring flavoprotein + Propanoyl-CoA <=> Reduced electron-transferring flavoprotein + Propenoyl-CoA (R04432, EC 1.3.8.1). Catalysed by butyryl-CoA dehydrogenase: ACADS (142037371). Alternatively: Propanoyl-CoA + Oxygen <=> Propenoyl-CoA + Hydrogen peroxide (R12356, EC 1.3.3.6). Catalysed by acyl-CoA oxidase: ACOX3 (142028602), ACOX1 (142038794).
(2) Propenoyl-CoA <=> 3-Hydroxypropionyl-CoA. 3-Hydroxypropionyl-CoA <=> Propenoyl-CoA + H2O (R03045, EC 4.2.1.17). Catalysed by enoyl-CoA hydratase: ECHS1 (142030063); enoyl-CoA hydratase / 3-hydroxyacyl-CoA dehydrogenase / 3,2-trans-enoyl-CoA isomerase: EHHADH (142033372); enoyl-CoA hydratase / long-chain 3-hydroxyacyl-CoA dehydrogenase: HADHA (142040712).
(3) 3-Hydroxypropionyl-CoA <=> 3-Hydroxypropanoate. 3-Hydroxypropanoate + CoA <=> 3-Hydroxypropionyl-CoA + H2O (R03158, EC 3.1.2.4). Catalysed by 3-hydroxyisobutyryl-CoA hydrolase: HIBCH (142031111).
(4) 3-Hydroxypropanoate <=> 3-Oxopropanoate. Reaction R01608.
(5) 3-Oxopropanoate => Acetyl-CoA. 3-Oxopropanoate + CoA + NAD+ <=> Acetyl-CoA + CO2 + NADH + H+ (R00705, EC 1.2.1.18, 1.2.1.27). Catalysed by malonate-semialdehyde dehydrogenase (acetylating) / methylmalonate-semialdehyde dehydrogenase: ALDH6A1 (142032083). Alternatively: 3-Oxopropanoate + CoA + NADP+ <=> Acetyl-CoA + CO2 + NADPH + H+ (R00706, EC 1.2.1.18). Catalysed by malonate-semialdehyde dehydrogenase (acetylating) / methylmalonate-semialdehyde dehydrogenase: ALDH6A1.

[Further reactions]
- beta-Alanine <=> 3-Oxopropanoate. beta-Alanine + 2-Oxoglutarate <=> 3-Oxopropanoate + L-Glutamate (R00908, EC 2.6.1.19). Catalysed by 4-aminobutyrate aminotransferase / (S)-3-amino-2-methylpropionate transaminase: ABAT (142045349).
- beta-Alanine <=> beta-Alanyl-L-lysine. ATP + L-Lysine + beta-Alanine <=> ADP + Orthophosphate + beta-Alanyl-L-lysine (R00910, EC 6.3.2.11). Catalysed by carnosine synthase: CARNS1 (142039981).
- beta-Alanine => beta-Alanyl-L-arginine. ATP + L-Arginine + beta-Alanine <=> ADP + Orthophosphate + beta-Alanyl-L-arginine (R00912, EC 6.3.2.11). Catalysed by carnosine synthase: CARNS1.
- beta-Alanine => Carnosine. ATP + L-Histidine + beta-Alanine <=> ADP + Orthophosphate + Carnosine (R01164, EC 6.3.2.11). Catalysed by carnosine synthase: CARNS1.
- Carnosine => beta-Alanine + L-Histidine. Carnosine + H2O <=> beta-Alanine + L-Histidine (R01166, EC 3.4.13.18, 3.4.13.20). Catalysed by beta-Ala-His dipeptidase: CNDP1 (142029433); cytosolic nonspecific dipeptidase: CNDP2 (142028901).
- beta-Alanine => beta-Alanyl-N(pi)-methyl-L-histidine. ATP + N(pi)-Methyl-L-histidine + beta-Alanine <=> ADP + Orthophosphate + beta-Alanyl-N(pi)-methyl-L-histidine (R03286, EC 6.3.2.11). Catalysed by carnosine synthase: CARNS1.
- beta-Alanyl-N(pi)-methyl-L-histidine => beta-Alanine. beta-Alanyl-N(pi)-methyl-L-histidine + H2O <=> beta-Alanine + N(pi)-Methyl-L-histidine (R03288, EC 3.4.13.20). Catalysed by beta-Ala-His dipeptidase: CNDP1.
- L-Aspartate => beta-Alanine. L-Aspartate <=> beta-Alanine + CO2 (R00489, EC 4.1.1.15). Catalysed by glutamate decarboxylase: GAD2 (142028615), GAD1 (142031640).
- Malonyl-CoA => Acetyl-CoA. Malonyl-CoA <=> Acetyl-CoA + CO2 (R00233, EC 4.1.1.9). Catalysed by malonyl-CoA decarboxylase: MLYCD (142036597).
- 5,6-Dihydrouracil <=> Uracil. 5,6-Dihydrouracil + NADP+ <=> Uracil + NADPH + H+ (R00978, EC 1.3.1.2). Catalysed by dihydropyrimidine dehydrogenase (NADP+): DPYD (142036031).
- 3-Ureidopropionate <=> beta-Alanine. 3-Ureidopropionate + H2O <=> beta-Alanine + CO2 + Ammonia (R00905, EC 3.5.1.6). Catalysed by beta-ureidopropionase: UPB1 (142037344).
- 3-Aminopropanal => beta-Alanine. 3-Aminopropanal + NAD+ + H2O <=> beta-Alanine + NADH + H+ (R00904, EC 1.2.1.3, 1.2.1.5). Catalysed by aldehyde dehydrogenase (NAD+): ALDH16A1 (142026306), 142033155, 142033156, ALDH2 (142037158); aldehyde dehydrogenase (NAD(P)+): 142040459, 142040464; aldehyde dehydrogenase family 9 member A1: ALDH9A1 (142035878); aldehyde dehydrogenase family 7 member A1: ALDH7A1 (142027197).
- 4-Aminobutyraldehyde => 4-Aminobutanoate. 4-Aminobutyraldehyde + NAD+ + H2O <=> 4-Aminobutanoate + NADH + H+ (R02549, EC 1.2.1.3). Catalysed by aldehyde dehydrogenase (NAD+): ALDH16A1, 142033155, 142033156, ALDH2; aldehyde dehydrogenase family 9 member A1: ALDH9A1; aldehyde dehydrogenase family 7 member A1: ALDH7A1.
- 1,3-Diaminopropane => 3-Aminopropanal. 1,3-Diaminopropane + Oxygen + H2O <=> 3-Aminopropanal + Ammonia + Hydrogen peroxide (R03139, EC 1.4.3.21). Catalysed by primary-amine oxidase: 142034819, 142034820, 142034821.

[Modules complete in this genome]
- Pyrimidine degradation, uracil => beta-alanine, thymine => 3-aminoisobutanoate (M00046)
